Pathway: Ribosome - Spirosoma foliorum
KEGG pathway sfol03010
Organism: Spirosoma foliorum (Prokaryotes > Bacteria > Bacteroidota > Spirosoma)
Projected from a reference pathway through KEGG orthologs, so not all of it need apply to this organism.
Class: Genetic Information Processing > Translation

[Genes]
* H3H32_09185: 16S ribosomal RNA [K01977]
* H3H32_30195: 16S ribosomal RNA [K01977]
* H3H32_33295: 16S ribosomal RNA [K01977]
* H3H32_09190: 23S ribosomal RNA [K01980]
* H3H32_30210: 23S ribosomal RNA [K01980]
* H3H32_33300: 23S ribosomal RNA [K01980]
* rrf (H3H32_09195): 5S ribosomal RNA [K01985]
* rrf (H3H32_30215): 5S ribosomal RNA [K01985]
* rrf (H3H32_33305): 5S ribosomal RNA [K01985]
* rpsA (H3H32_31945): 30S ribosomal protein S1 [K02945]
* rpsB (H3H32_27250): 30S ribosomal protein S2 [K02967]
* rpsC (H3H32_32620): 30S ribosomal protein S3 [K02982]
* rpsD (H3H32_32520): 30S ribosomal protein S4 [K02986]
* rpsE (H3H32_32565): 30S ribosomal protein S5 [K02988]
* H3H32_09255: 30S ribosomal protein S6 [K02990]
* rpsG (H3H32_36345): 30S ribosomal protein S7 [K02992]
* rpsH (H3H32_32580): 30S ribosomal protein S8 [K02994]
* rpsI (H3H32_27245): 30S ribosomal protein S9 [K02996]
* rpsJ (H3H32_30465): 30S ribosomal protein S10 [K02946]
* rpsK (H3H32_32525): 30S ribosomal protein S11 [K02948]
* H3H32_36340: 30S ribosomal protein S12 [K02950]
* rpsM (H3H32_32530): 30S ribosomal protein S13 [K02952]
* rpsN (H3H32_32585): 30S ribosomal protein S14 [K02954]
* rpsO (H3H32_09875): 30S ribosomal protein S15 [K02956]
* H3H32_16985: 30S ribosomal protein S16 [K02959]
* rpsQ (H3H32_32605): 30S ribosomal protein S17 [K02961]
* H3H32_09250: 30S ribosomal protein S18 [K02963]
* rpsS (H3H32_32630): 30S ribosomal protein S19 [K02965]
* H3H32_02125: 30S ribosomal protein S20 [K02968]
* H3H32_34630: 30S ribosomal protein S21 [K02970]
* rplB (H3H32_32635): 50S ribosomal protein L2 [K02886]
* rplC (H3H32_32650): 50S ribosomal protein L3 [K02906]
* rplD (H3H32_32645): 50S ribosomal protein L4 [K02926]
* rplE (H3H32_32590): 50S ribosomal protein L5 [K02931]
* rplF (H3H32_32575): 50S ribosomal protein L6 [K02933]
* H3H32_09245: 50S ribosomal protein L9 [K02939]
* H3H32_25280: 50S ribosomal protein L10 [K02864]
* rplK (H3H32_25270): 50S ribosomal protein L11 [K02867]
* rplL (H3H32_25285): 50S ribosomal protein L7/L12 [K02935]
* rplM (H3H32_27240): 50S ribosomal protein L13 [K02871]
* rplN (H3H32_32600): 50S ribosomal protein L14 [K02874]
* rplO (H3H32_32555): 50S ribosomal protein L15 [K02876]
* rplP (H3H32_32615): 50S ribosomal protein L16 [K02878]
* rplQ (H3H32_32510): 50S ribosomal protein L17 [K02879]
* H3H32_32570: 50S ribosomal protein L18 [K02881]
* rplS (H3H32_15095): 50S ribosomal protein L19 [K02884]
* rplT (H3H32_13170): 50S ribosomal protein L20 [K02887]
* rplU (H3H32_13060): 50S ribosomal protein L21 [K02888]
* rplV (H3H32_32625): 50S ribosomal protein L22 [K02890]
* rplW (H3H32_32640): 50S ribosomal protein L23 [K02892]
* rplX (H3H32_32595): 50S ribosomal protein L24 [K02895]
* H3H32_09340: 50S ribosomal protein L25/general stress protein Ctc [K02897]
* rpmA (H3H32_13065): 50S ribosomal protein L27 [K02899]
* rpmB (H3H32_25685): 50S ribosomal protein L28 [K02902]
* rpmC (H3H32_32610): 50S ribosomal protein L29 [K02904]
* rpmD (H3H32_32560): 50S ribosomal protein L30 [K02907]
* H3H32_22095: type
* rpmF (H3H32_30785): 50S ribosomal protein L32 [K02911]
* rpmG (H3H32_31865): 50S ribosomal protein L33 [K02913]
* rpmH (H3H32_21910): 50S ribosomal protein L34 [K02914]
* rpmI (H3H32_13175): 50S ribosomal protein L35 [K02916]
* rpmJ (H3H32_32535): 50S ribosomal protein L36 [K02919]
